L-glutamate biosynthesis via GLT pathway in Trichosporon asahii var. asahii CBS 8904

Class: Amino-acid biosynthesis. Proteins placed by automatic annotation (unreviewed entries).

Sub-pathway: L-glutamate from 2-oxoglutarate and L-glutamine (NAD(+) route)
Step 1 of 1: glutamate synthase (NADH) (EC 1.4.1.14). Genes: A1Q2_02963 (K1W170)
  2 L-glutamate + NAD(+) = L-glutamine + 2-oxoglutarate + NADH + H(+) [RHEA:13753]
